# Arginine and proline metabolism - Paenibacillus tritici
KEGG pathway ptri00330
Organism: Paenibacillus tritici (Prokaryotes > Bacteria > Bacilli > Paenibacillus)
The steps and any description are KEGG's general ones. This genome's genes are matched to them by orthology.
Class: Metabolism > Amino acid metabolism

[Proline biosynthesis, glutamate => proline (module M00015, complete in this genome)]
1) L-Glutamate => L-Glutamyl 5-phosphate. ATP + L-Glutamate <=> ADP + L-Glutamyl 5-phosphate (R00239, EC 2.7.2.11). Catalysed by glutamate 5-kinase: KDC22_20635.
2) L-Glutamyl 5-phosphate => L-Glutamate 5-semialdehyde. L-Glutamate 5-semialdehyde + Orthophosphate + NADP+ <=> L-Glutamyl 5-phosphate + NADPH + H+ (R03313, EC 1.2.1.41). Catalysed by glutamate-5-semialdehyde dehydrogenase: KDC22_20640.
3) L-Glutamate 5-semialdehyde <=> (S)-1-Pyrroline-5-carboxylate. L-Glutamate 5-semialdehyde <=> (S)-1-Pyrroline-5-carboxylate + H2O (R03314). Non-enzymatic.
4) (S)-1-Pyrroline-5-carboxylate <=> L-Proline. L-Proline + NADP+ <=> (S)-1-Pyrroline-5-carboxylate + NADPH + H+ (R01251, EC 1.5.1.2). Catalysed by pyrroline-5-carboxylate reductase: proC (KDC22_20645), proC (KDC22_27535).

[Polyamine biosynthesis, arginine => agmatine => putrescine => spermidine (module M00133, partly present)]
1) L-Arginine => Agmatine. L-Arginine <=> Agmatine + CO2 (R00566, EC 4.1.1.19). Catalysed by arginine decarboxylase: KDC22_13380.
2) Agmatine => Putrescine. Reaction R01157. No gene is listed for this step.
3) New starting compound: S-Adenosyl-L-methionine => S-Adenosylmethioninamine. Reaction R00178. No gene is listed for this step.
4) S-Adenosylmethioninamine + Putrescine => Spermidine. S-Adenosylmethioninamine + Putrescine <=> 5'-Methylthioadenosine + Spermidine (R01920, EC 2.5.1.16). Catalysed by spermidine synthase: KDC22_04305.

[Further reactions]
* N4-Acetylaminobutanal => 4-Acetamidobutanoate. N4-Acetylaminobutanal + NAD+ + H2O <=> 4-Acetamidobutanoate + NADH + H+ (R05050, EC 1.2.1.3). Catalysed by aldehyde dehydrogenase (NAD+): KDC22_31495.
* (S)-1-Pyrroline-5-carboxylate <=> L-Proline. L-Proline + NAD+ <=> (S)-1-Pyrroline-5-carboxylate + NADH + H+ (R01248, EC 1.5.1.2). Catalysed by pyrroline-5-carboxylate reductase: proC.
* N(omega)-Hydroxyarginine => Nitric oxide. 2 N(omega)-Hydroxyarginine + Reduced flavodoxin + 2 Oxygen <=> 2 L-Citrulline + 2 Nitric oxide + Oxidized flavodoxin + 2 H2O (R11713, EC 1.14.14.47). Catalysed by nitric-oxide synthase, bacterial: KDC22_31800.
* 4-Guanidinobutanamide => 4-Guanidinobutanoate. 4-Guanidinobutanamide + H2O <=> 4-Guanidinobutanoate + Ammonia (R03180, EC 3.5.1.4). Catalysed by amidase: KDC22_04475, KDC22_06720, KDC22_07160, KDC22_08275.
* L-Arginine => N(omega)-Hydroxyarginine. 2 L-Arginine + 2 Reduced flavodoxin + 2 Oxygen <=> 2 N(omega)-Hydroxyarginine + 2 Oxidized flavodoxin + 2 H2O (R11712, EC 1.14.14.47). Catalysed by nitric-oxide synthase, bacterial: KDC22_31800.
* Agmatine => N-Carbamoylputrescine. Agmatine + H2O <=> N-Carbamoylputrescine + Ammonia (R01416, EC 3.5.3.12). Catalysed by agmatine deiminase: KDC22_01845.
* N-Carbamoylputrescine => Putrescine. N-Carbamoylputrescine + H2O <=> Putrescine + CO2 + Ammonia (R01152, EC 3.5.1.53). Catalysed by N-carbamoylputrescine amidase: aguB (KDC22_01850).
* 4-Aminobutyraldehyde => 4-Aminobutanoate. 4-Aminobutyraldehyde + NADP+ + H2O <=> 4-Aminobutanoate + NADPH + H+ (R01986, EC 1.2.1.3). Catalysed by aldehyde dehydrogenase (NAD+): KDC22_31495.
* 4-Aminobutyraldehyde => 4-Aminobutanoate. 4-Aminobutyraldehyde + NAD+ + H2O <=> 4-Aminobutanoate + NADH + H+ (R02549, EC 1.2.1.3). Catalysed by aldehyde dehydrogenase (NAD+): KDC22_31495.
* Agmatine => N1-[(S)-3-amino-3-carboxypropyl]agmatine. N1-[(S)-3-amino-3-carboxypropyl]agmatine + NADP+ + H2O <=> Agmatine + L-Aspartate 4-semialdehyde + NADPH + H+ (R13291, EC 1.5.1.55). Catalysed by carboxyaminopropylagmatine dehydrogenase: KDC22_10525.
* N1-[(S)-3-amino-3-carboxypropyl]agmatine => N1-(3-Aminopropyl)agmatine. N1-[(S)-3-amino-3-carboxypropyl]agmatine <=> N1-(3-Aminopropyl)agmatine + CO2 (R13284, EC 4.1.1.127). Catalysed by carboxyaminopropylagmatine decarboxylase: nspC (KDC22_10530).
* N-Methylhydantoin <=> N-Carbamoylsarcosine. ATP + N-Methylhydantoin + 2 H2O <=> ADP + Orthophosphate + N-Carbamoylsarcosine (R03187, EC 3.5.2.14). Catalysed by N-methylhydantoinase A: KDC22_09790, KDC22_11375.
* L-Proline => Hydroxyproline. L-Proline + 2-Oxoglutarate + Oxygen <=> Hydroxyproline + Succinate + CO2 (R01252, EC 1.14.11.2). Catalysed by prolyl 4-hydroxylase: KDC22_01000.
* L-1-Pyrroline-3-hydroxy-5-carboxylate => Hydroxyproline. Hydroxyproline + NAD+ <=> L-1-Pyrroline-3-hydroxy-5-carboxylate + NADH + H+ (R03291, EC 1.5.1.2). Catalysed by pyrroline-5-carboxylate reductase: proC.
* L-1-Pyrroline-3-hydroxy-5-carboxylate => Hydroxyproline. Hydroxyproline + NADP+ <=> L-1-Pyrroline-3-hydroxy-5-carboxylate + NADPH + H+ (R03293, EC 1.5.1.2). Catalysed by pyrroline-5-carboxylate reductase: proC.

[Modules complete in this genome]
* Proline biosynthesis, glutamate => proline (M00015)
